MapMan bin: Vesicle trafficking > ER export trafficking > Coat protein II (COPII) coatomer machinery > coat protein complex > Sec23/24 cargo adaptor subcomplex > component Sec23
Species: Quercus lobata
Database: MapMan bin assignment (PLAZA 5.0)
Identifier: 22.1.1.1.3.1
Parent bin: Vesicle trafficking > ER export trafficking > Coat protein II (COPII) coatomer machinery > coat protein complex > Sec23/24 cargo adaptor subcomplex

Genes assigned to this bin (3):
- LOC115994045 (Sec23/Sec24 protein transport family protein)
- LOC115995161 (Sec23/Sec24 protein transport family protein)
- QL04p051725
